Pathway: Butanoate metabolism - Mesorhizobium ciceri biovar biserrulae
KEGG pathway mci00650
Organism: Mesorhizobium ciceri biovar biserrulae (Prokaryotes > Bacteria > Alphaproteobacteria > Mesorhizobium)
Genes are placed on KEGG's reference pathway by orthology. The organism may not use every step.
Class: Metabolism > Carbohydrate metabolism

[GABA (gamma-Aminobutyrate) shunt (module M00027, partly present)]
1. L-Glutamate => 4-Aminobutanoate. Reaction R00261. No gene is listed for this step.
2. 4-Aminobutanoate <=> Succinate semialdehyde. 4-Aminobutanoate + 2-Oxoglutarate <=> Succinate semialdehyde + L-Glutamate (R01648, EC 2.6.1.19). Catalysed by 4-aminobutyrate aminotransferase: Mesci_0044. Alternatively: 4-Aminobutanoate + Pyruvate <=> Succinate semialdehyde + L-Alanine (R10178, EC 2.6.1.96). Catalysed by 4-aminobutyrate---pyruvate transaminase: Mesci_5413.
3. Succinate semialdehyde => Succinate. Succinate semialdehyde + NAD+ + H2O <=> Succinate + NADH + H+ (R00713, EC 1.2.1.16). Catalysed by succinate-semialdehyde dehydrogenase / glutarate-semialdehyde dehydrogenase: Mesci_3425, Mesci_5386, Mesci_5665, Mesci_5685. Alternatively: Succinate semialdehyde + NADP+ + H2O <=> Succinate + NADPH + H+ (R00714, EC 1.2.1.16, 1.2.1.79). Catalysed by succinate-semialdehyde dehydrogenase / glutarate-semialdehyde dehydrogenase: Mesci_3425, Mesci_5386, Mesci_5665, Mesci_5685.

[Ketone body biosynthesis, acetyl-CoA => acetoacetate/3-hydroxybutyrate/acetone (module M00088, partly present)]
1. Acetyl-CoA <=> Acetoacetyl-CoA. 2 Acetyl-CoA <=> CoA + Acetoacetyl-CoA (R00238, EC 2.3.1.9). Catalysed by acetyl-CoA C-acetyltransferase: Mesci_1329, Mesci_4919, Mesci_6002.
2. Acetoacetyl-CoA + Acetyl-CoA => (S)-3-Hydroxy-3-methylglutaryl-CoA. Reaction R01978. No gene is listed for this step.
3. (S)-3-Hydroxy-3-methylglutaryl-CoA => Acetoacetate + Acetyl-CoA. Reaction R01360. No gene is listed for this step.
4. Acetoacetate <=> (R)-3-Hydroxybutanoate. (R)-3-Hydroxybutanoate + NAD+ <=> Acetoacetate + NADH + H+ (R01361, EC 1.1.1.30). Catalysed by 3-hydroxybutyrate dehydrogenase: Mesci_1333, Mesci_1461.
5. From the product of step 3: Acetoacetate => Acetone. Acetoacetate <=> Acetone + CO2 (R01366, EC 4.1.1.4). Catalysed by acetoacetate decarboxylase: Mesci_1460.

[Further reactions]
Acetoacetate => Acetoacetyl-CoA. ATP + Acetoacetate + CoA <=> AMP + Diphosphate + Acetoacetyl-CoA (R01357, EC 6.2.1.16). Catalysed by acetoacetyl-CoA synthetase: Mesci_2424.
Succinate <=> Fumarate. Quinone + Succinate <=> Hydroquinone + Fumarate (R02164, EC 1.3.5.1). Catalysed by succinate dehydrogenase flavoprotein subunit: Mesci_1017; succinate dehydrogenase iron-sulfur subunit: Mesci_1018; succinate dehydrogenase cytochrome b subunit: Mesci_1015; succinate dehydrogenase membrane anchor subunit: Mesci_1016, Mesci_6094.
Pyruvate => (S)-2-Acetolactate. (S)-2-Acetolactate + CO2 <=> 2 Pyruvate (R00226, EC 2.2.1.6). Catalysed by acetolactate synthase I/II/III large subunit: Mesci_0314, Mesci_1514, Mesci_2576, Mesci_3112, Mesci_3212, Mesci_3241, Mesci_5249; acetolactate synthase I/III small subunit: Mesci_3242.
(R)-Acetoin <=> (R,R)-Butane-2,3-diol. (R,R)-Butane-2,3-diol + NAD+ <=> (R)-Acetoin + NADH + H+ (R02946, EC 1.1.1.4). Catalysed by meso-butanediol dehydrogenase / (S,S)-butanediol dehydrogenase / diacetyl reductase: Mesci_2441.
Diacetyl => (R)-Acetoin. (R)-Acetoin + NAD+ <=> Diacetyl + NADH + H+ (R02855, EC 1.1.1.303). Catalysed by meso-butanediol dehydrogenase / (S,S)-butanediol dehydrogenase / diacetyl reductase: Mesci_2441.
Diacetyl => (S)-Acetoin. Diacetyl + NADH + H+ <=> (S)-Acetoin + NAD+ (R09078, EC 1.1.1.304). Catalysed by meso-butanediol dehydrogenase / (S,S)-butanediol dehydrogenase / diacetyl reductase: Mesci_2441.
(S)-Acetoin <=> (S,S)-Butane-2,3-diol. (S,S)-Butane-2,3-diol + NAD+ <=> (S)-Acetoin + NADH + H+ (R03707, EC 1.1.1.76). Catalysed by meso-butanediol dehydrogenase / (S,S)-butanediol dehydrogenase / diacetyl reductase: Mesci_2441.
Crotonoyl-CoA <=> (S)-3-Hydroxybutanoyl-CoA. (S)-3-Hydroxybutanoyl-CoA <=> Crotonoyl-CoA + H2O (R03026, EC 4.2.1.150, 4.2.1.17). Catalysed by enoyl-CoA hydratase: Mesci_6037; short-chain-enoyl-CoA hydratase: Mesci_1860, Mesci_4665; 3-hydroxyacyl-CoA dehydrogenase / enoyl-CoA hydratase / 3-hydroxybutyryl-CoA epimerase: Mesci_6001.
(S)-3-Hydroxybutanoyl-CoA <=> Acetoacetyl-CoA. (S)-3-Hydroxybutanoyl-CoA + NAD+ <=> Acetoacetyl-CoA + NADH + H+ (R01975, EC 1.1.1.35). Catalysed by 3-hydroxyacyl-CoA dehydrogenase / enoyl-CoA hydratase / 3-hydroxybutyryl-CoA epimerase: Mesci_6001; 3-hydroxyacyl-CoA dehydrogenase: Mesci_1071.
(S)-3-Hydroxybutanoyl-CoA <=> Acetoacetyl-CoA. (S)-3-Hydroxybutanoyl-CoA + NADP+ <=> Acetoacetyl-CoA + NADPH + H+ (R01976, EC 1.1.1.157). Catalysed by 3-hydroxybutyryl-CoA dehydrogenase: Mesci_1574.
(S)-3-Hydroxybutanoyl-CoA <=> (R)-3-Hydroxybutanoyl-CoA (R03276, EC 5.1.2.3). Catalysed by 3-hydroxyacyl-CoA dehydrogenase / enoyl-CoA hydratase / 3-hydroxybutyryl-CoA epimerase: Mesci_6001.
(R)-3-Hydroxybutanoyl-CoA <=> Acetoacetyl-CoA. (R)-3-Hydroxybutanoyl-CoA + NADP+ <=> Acetoacetyl-CoA + NADPH + H+ (R01977, EC 1.1.1.36). Catalysed by acetoacetyl-CoA reductase: Mesci_1328.
(R)-3-Hydroxybutanoyl-CoA <=> Poly-beta-hydroxybutyrate. n (R)-3-Hydroxybutanoyl-CoA <=> Poly-beta-hydroxybutyrate + n CoA (R04254, EC 2.3.1.304). Catalysed by poly[(R)-3-hydroxyalkanoate] polymerase subunit PhaC: Mesci_4219.
Poly-beta-hydroxybutyrate <=> (R)-3-((R)-3-Hydroxybutanoyloxy)butanoate. Poly-beta-hydroxybutyrate + H2O <=> Poly[(R)-3-hydroxybutanoate]x + (R)-3-((R)-3-Hydroxybutanoyloxy)butanoate (R05118, EC 3.1.1.75). Catalysed by poly(3-hydroxybutyrate) depolymerase: Mesci_0854.
Maleic acid <=> Fumarate (R01087, EC 5.2.1.1). Catalysed by maleate isomerase: Mesci_2504, Mesci_4174.
2-Hydroxyglutarate <=> 2-Hydroxyglutaryl-CoA. Acetyl-CoA + 2-Hydroxyglutarate <=> Acetate + 2-Hydroxyglutaryl-CoA (R04000, EC 2.8.3.12). Catalysed by glutaconate CoA-transferase, subunit A: Mesci_1093; glutaconate CoA-transferase, subunit B: Mesci_1094.
meso-2,3-Butanediol <=> (R)-Acetoin. meso-2,3-Butanediol + NAD+ <=> (R)-Acetoin + NADH + H+ (R10505, EC 1.1.1.-). Catalysed by meso-butanediol dehydrogenase / (S,S)-butanediol dehydrogenase / diacetyl reductase: Mesci_2441.
